A KEGG organism pathway
Organism: Geitlerinema sp. PCC 7407 (Prokaryotes > Bacteria > Cyanobacteriota > Geitlerinema)
Projected from a reference pathway through KEGG orthologs, so not all of it need apply to this organism.
Only part of this genome's gene assignments is listed here.

[Reaction sequence 1]
Step 1: Pyruvate + Thiamin diphosphate => 2-(alpha-Hydroxyethyl)thiamine diphosphate. Pyruvate + Thiamin diphosphate <=> 2-(alpha-Hydroxyethyl)thiamine diphosphate + CO2 (R00014, EC 1.2.4.1). Catalysed by pyruvate dehydrogenase E1 component subunit alpha: GEI7407_2776; pyruvate dehydrogenase E1 component subunit beta: GEI7407_2555.
Step 2: 2-(alpha-Hydroxyethyl)thiamine diphosphate + Enzyme N6-(lipoyl)lysine <=> [Dihydrolipoyllysine-residue acetyltransferase] S-acetyldihydrolipoyllysine + Thiamin diphosphate (R03270, EC 1.2.4.1). Catalysed by pyruvate dehydrogenase E1 component subunit alpha: GEI7407_2776; pyruvate dehydrogenase E1 component subunit beta: GEI7407_2555.
Step 3: [Dihydrolipoyllysine-residue acetyltransferase] S-acetyldihydrolipoyllysine <=> Acetyl-CoA + Enzyme N6-(dihydrolipoyl)lysine. Acetyl-CoA + Enzyme N6-(dihydrolipoyl)lysine <=> CoA + [Dihydrolipoyllysine-residue acetyltransferase] S-acetyldihydrolipoyllysine (R02569, EC 2.3.1.12). Catalysed by pyruvate dehydrogenase E2 component (dihydrolipoyllysine-residue acetyltransferase): GEI7407_1183.
- Alternative to steps 1-3: Pyruvate => Acetyl-CoA. Pyruvate + CoA + NAD+ <=> Acetyl-CoA + CO2 + NADH + H+ (R00209, EC 1.2.1.104). Catalysed by pyruvate dehydrogenase E1 component subunit alpha: GEI7407_2776; pyruvate dehydrogenase E1 component subunit beta: GEI7407_2555; dihydrolipoyl dehydrogenase: GEI7407_1189; pyruvate dehydrogenase E2 component (dihydrolipoyllysine-residue acetyltransferase): GEI7407_1183. Alternatively: 2 Reduced ferredoxin + Acetyl-CoA + CO2 + 2 H+ <=> 2 Oxidized ferredoxin + Pyruvate + CoA (R01196, EC 1.2.7.1). Catalysed by pyruvate-ferredoxin/flavodoxin oxidoreductase: GEI7407_1923. Alternatively: Pyruvate + CoA + Oxidized flavodoxin <=> Acetyl-CoA + CO2 + Reduced flavodoxin (R10866, EC 1.2.8.1). Catalysed by pyruvate-ferredoxin/flavodoxin oxidoreductase: GEI7407_1923.
Step 4: Enzyme N6-(dihydrolipoyl)lysine <=> Enzyme N6-(lipoyl)lysine. Enzyme N6-(dihydrolipoyl)lysine + NAD+ <=> Enzyme N6-(lipoyl)lysine + NADH + H+ (R07618, EC 1.8.1.4). Catalysed by dihydrolipoyl dehydrogenase: GEI7407_1189.

[Reaction sequence 2]
Step 1: Phosphoenolpyruvate + CO2 => Oxaloacetate. Orthophosphate + Oxaloacetate <=> H2O + Phosphoenolpyruvate + CO2 (R00345, EC 4.1.1.31). Catalysed by phosphoenolpyruvate carboxylase: GEI7407_3411.
Step 2: Oxaloacetate <=> (S)-Malate. (S)-Malate + NAD+ <=> Oxaloacetate + NADH + H+ (R00342, EC 1.1.1.37). Catalysed by malate dehydrogenase: GEI7407_3380.

[Further reactions]
- Acetyl phosphate <=> Acetate. ATP + Acetate <=> ADP + Acetyl phosphate (R00315, EC 2.7.2.1). Catalysed by acetate kinase: GEI7407_0479.
- Pyruvate <=> Phosphoenolpyruvate. ATP + Pyruvate + H2O <=> AMP + Phosphoenolpyruvate + Orthophosphate (R00199, EC 2.7.9.2). Catalysed by pyruvate, water dikinase: GEI7407_1688, GEI7407_3847.
- Acetyl phosphate => Acetate. Acetyl phosphate + H2O <=> Acetate + Orthophosphate (R00317, EC 3.6.1.7). Catalysed by acylphosphatase: GEI7407_3783.
- Acetate <=> Acetyl adenylate. ATP + Acetate <=> Diphosphate + Acetyl adenylate (R00316, EC 6.2.1.1). Catalysed by acetyl-CoA synthetase: GEI7407_3086.
- Acetyl adenylate <=> Acetyl-CoA. Acetyl adenylate + CoA <=> AMP + Acetyl-CoA (R00236, EC 6.2.1.1). Catalysed by acetyl-CoA synthetase: GEI7407_3086.
- Acetyl-CoA => Malonyl-CoA. ATP + Acetyl-CoA + HCO3- <=> ADP + Orthophosphate + Malonyl-CoA (R00742, EC 6.4.1.2). Catalysed by acetyl-CoA carboxylase, biotin carboxylase subunit: GEI7407_1478; acetyl-CoA carboxylase carboxyl transferase subunit alpha: GEI7407_1566; acetyl-CoA carboxylase carboxyl transferase subunit beta: GEI7407_1277; acetyl-CoA carboxylase biotin carboxyl carrier protein: GEI7407_2648.
- Acetyl-CoA => alpha-Isopropylmalate. alpha-Isopropylmalate + CoA <=> Acetyl-CoA + 3-Methyl-2-oxobutanoic acid + H2O (R01213, EC 2.3.3.13). Catalysed by 2-isopropylmalate synthase: GEI7407_1507.
- Oxaloacetate <=> Phosphoenolpyruvate. ATP + Oxaloacetate <=> ADP + Phosphoenolpyruvate + CO2 (R00341, EC 4.1.1.49). Catalysed by phosphoenolpyruvate carboxykinase (ATP): GEI7407_0977.
- (S)-Lactate <=> Pyruvate. (S)-Lactate + NAD+ <=> Pyruvate + NADH + H+ (R00703, EC 1.1.1.27). Catalysed by L-lactate dehydrogenase: GEI7407_1384.
- Acetaldehyde <=> Acetyl-CoA. Acetaldehyde + CoA + NAD+ <=> Acetyl-CoA + NADH + H+ (R00228, EC 1.2.1.10). Catalysed by acetaldehyde dehydrogenase / alcohol dehydrogenase: GEI7407_1921.
- Ethanol <=> Acetaldehyde. Ethanol + NAD+ <=> Acetaldehyde + NADH + H+ (R00754, EC 1.1.1.1). Catalysed by S-(hydroxymethyl)glutathione dehydrogenase / alcohol dehydrogenase: GEI7407_3451; acetaldehyde dehydrogenase / alcohol dehydrogenase: GEI7407_1921.

The pathway described above: Pyruvate metabolism - Geitlerinema sp. PCC 7407
KEGG pathway gei00620
Class: Metabolism > Carbohydrate metabolism

[Modules complete in this genome]
- CAM (Crassulacean acid metabolism), dark (M00168)
- Pyruvate oxidation, pyruvate => acetyl-CoA (M00307)
